Receptor: NFASC
Organism: Equus caballus

Ligands in cell-cell communication lists:
- CNTN1: listed by ConnectomeDB2025; inferred from the human pair; PMID 27017186, 31501903
- CNTNAP1: listed by ConnectomeDB2025; inferred from the human pair; PMID 11839274
- NRCAM: listed by ConnectomeDB2025; inferred from the human pair; PMID 11728309